# Lipid metabolism > fatty acid biosynthesis > mitochondrial fatty acid synthase (mtFAS) system > ketoacyl-ACP synthase (mtKAS)

Organism: Gossypium hirsutum
Source: MapMan bin assignment (PLAZA 5.0)

Genes assigned to this bin (2):
- Gohir.A11G151800
- Gohir.D11G158800

Identifier: 5.1.5.5
Parent bin: Lipid metabolism > fatty acid biosynthesis > mitochondrial fatty acid synthase (mtFAS) system
